Path2Models BMID000000141255: Aflatoxin biosynthesis
Organism: Xenopus tropicalis
1 reaction and 2 genes.
The model assigns no subsystems; reactions are grouped by the KEGG pathway of their KEGG reaction, so a group may be only a fragment of its pathway. Arrows are two-way because the pipeline did not curate directions.

1. Acetyl-CoA:carbon-dioxide ligase (ADP-forming), EC 6.4.1.2
   H(+) + malonyl-CoA(5-) + ADP + phosphate ⇌ acetyl-CoA(4-) + ATP + bicarbonate  (intracellular)
   Genes: acacb or acaca

Genes: acacb, acaca